One subsystem of 16bestgem Ascophyllum nodosum MALE, a genome-scale metabolic model of Ascophyllum nodosum: 3 reactions and 6 genes.

- L-aspartate 4-semialdehyde + phosphate + NADP+ ⇌ L-aspartyl-4-phosphate + NADPH + H+ in the cytosol. L-Aspartate-4-semialdehyde:NADP+ oxidoreductase (phosphorylating), encoded by A_nodosum_M_contig207_11_2.
- L-aspartate + ATP → ADP + L-aspartyl-4-phosphate in the cytosol. ATP:L-aspartate 4-phosphotransferase, encoded by (A_nodosum_M_contig130_91_5) or (A_nodosum_M_contig1758_14_2) or (A_nodosum_M_contig633_13_2 and A_nodosum_M_contig369_19_1).
- L-aspartate 4-semialdehyde + NAD(P)H + H+ → L-homoserine + NAD(P)+ in the cytosol. L-Homoserine:NAD+ oxidoreductase, encoded by (A_nodosum_M_contig633_13_2 and A_nodosum_M_contig369_19_1) or (A_nodosum_M_contig130_91_5) or (A_nodosum_M_contig587_12_1) or (A_nodosum_M_contig633_13_2) or (A_nodosum_M_contig369_19_1).

Genes: A_nodosum_M_contig207_11_2, A_nodosum_M_contig130_91_5, A_nodosum_M_contig1758_14_2, A_nodosum_M_contig633_13_2, A_nodosum_M_contig369_19_1, A_nodosum_M_contig587_12_1

Subsystem: L-homoserine biosynthesis